Chemical carcinogenesis - reactive oxygen species - Pan troglodytes (chimpanzee)
KEGG pathway ptr05208
Organism: Pan troglodytes (chimpanzee) (Eukaryotes > Animals > Mammals > Primates)
Derived from the reference map by orthology, which does not show that the pathway is active here.
Class: Human Diseases > Cancer: overview

It is well established that cancer is a multi-step process which involves initiation, promotion and progression. Chemical carcinogens can alter any of these processes to induce their carcinogenic effects. In the majority of instances, chemical carcinogens, directly or after xenobiotic metabolism, induce DNA damage and act in a 'genotoxic' manner. There is, however, a group of carcinogens that induce cancer via nongenotoxic mechanisms. The biochemical modes of action for nongenotoxic carcinogens are diverse, one example of which is induction of oxidative stress. Trace metals and organic xenobiotics are typical classes of environmental pollutants with prooxidant effects. Trace metals generate reactive oxygen species (ROS) depending on their ability to lose electrons and catalyze Haber Weiss and Fenton reactions. ROS are also generated due to induction of various cytochrome P450 isoenzymes during detoxification of chemical carcinogens. Increased ROS generation often has been linked to DNA damage that can lead to mutations and may, therefore, play an important role in the initiation and progression of multistage carcinogenesis. Besides causing DNA damage, ROS further induce multiple intracellular signaling pathways, notably NF-kappa B, JNK/SAPK/p38, as well as Erk/MAPK. These signaling routes can lead to transcriptional induction of target genes that could promote proliferation or confer apoptosis resistance to exposed cells.

[Interactions and regulation (reference wiring, genes placed by orthology)]
  Methanearsonous acid inhibits SDHA group (SDHA, SDHB, SDHC, SDHD, 107970891 [SDHA], 112207632 [SDHD]) and COX3 group (COX3, COX1, COX2, COX4I1, COX4I2, COX5A, COX5B, COX6A1, COX6A2, COX6B2, COX6B1, COX6C, COX7A1, COX7A2L, COX7A2, COX7B2, COX7B, COX7C, COX8C, COX8A, 100610650 [COX4], 462655 [COX6A], 112207846 [COX6B], 129143885 [COX7A], 107968018 [COX7C], 107969751 [COX7C], 740780 [COX7C]).
  Dimethylarsinous acid inhibits SDHA group.
  Cadmium inhibits UQCRFS1 group (UQCRFS1, CYTB, CYC1, UQCRC1, UQCRC2, UQCRH, UQCRB, UQCRQ, UQCR10, UQCR11, 107974919 [QCR7], 743898 [QCR7], 742582 [QCR9]).
  Cadmium indirectly represses expression of SOD1.
  DDT indirectly inhibits SOD1.
  Lead inhibits SOD1 and CAT.
  Benzo[a]pyrene activates AHR.
  AHR induces expression of CYP1A1 and CYP1B1.
  2,3,7,8-Tetrachlorodibenzodioxin activates AHR.
  2,2',4,4'-Tetrabromodiphenyl ether indirectly induces expression of the complex of NOX4 + CYBA.
  The complex of NOX4 + CYBA activates Superoxide.
  4-(N-Nitrosomethylamino)-1-(3-pyridyl)-1-butanone indirectly induces expression of the complex of CYBA + NCF1 + NCF2 + NOX1.
  The complex of CYBA + NCF1 + NCF2 + NOX1 activates Superoxide.
  EGF activates EGFR.
  EGFR activates GRB2 and PIK3R2 group (PIK3R2, PIK3R3, PIK3R1, PIK3CD, PIK3CA, PIK3CB).
  GRB2 activates SOS2/SOS1.
  SOS2/SOS1 activates HRAS/KRAS/NRAS.
  HRAS/KRAS/NRAS activates BRAF/RAF1/ARAF and MAPK11 group (MAPK11, MAPK14, MAPK13, MAPK12).
  BRAF/RAF1/ARAF activates MAP2K1/MAP2K2/100611792 [MAP2K2] by phosphorylation.
  MAP2K1/MAP2K2/100611792 [MAP2K2] activates MAPK3/MAPK1 by phosphorylation.
  MAPK3/MAPK1 activates JUN/FOS.
  MAPK11 group activates JUN/FOS.
  PIK3R2 group activates RAC1/465884 [RAC1].
  PIK3R2 group activates Phosphatidylinositol-3,4,5-trisphosphate.
  RAC1/465884 [RAC1] activates the complex of CYBA + NCF1 + NCF2 + NOX1.
  Phosphatidylinositol-3,4,5-trisphosphate inhibits PTEN/107976636 [PTEN] by dephosphorylation.
  Phosphatidylinositol-3,4,5-trisphosphate activates AKT3/AKT2/AKT1 and PDPK1/112205915 [PDPK1].
  AKT3/AKT2/AKT1 inhibits FOXO3 and BAD by phosphorylation.
  PDPK1/112205915 [PDPK1] activates AKT3/AKT2/AKT1 by phosphorylation.
  HGF activates MET.
  MET activates PIK3R2 group and GRB2.
  Benzo[a]pyrene indirectly induces expression of the complex of CYBA + NCF1 + NCF2 + NOX1.
  Reactive oxygen species inhibits PTEN/107976636 [PTEN], PTPN1, PTPRJ/ACP1/PTPN11 and KEAP1.
  Reactive oxygen species activates MAP3K5, CHUK group (CHUK, IKBKB, IKBKG, 100610002 [IKBKG]), PLD2/PLD1, MAP3K14 and HIF1A.
  MAP3K5 activates MAP2K4/MAP2K7 and MAPK11 group.
  MAP2K4/MAP2K7 activates MAPK8/MAPK10/MAPK9 by phosphorylation.
  MAPK8/MAPK10/MAPK9 activates JUN/FOS.
  PTPN1 inhibits MET by dephosphorylation.
  PTPRJ/ACP1/PTPN11 inhibits SRC and PTK2.
  SRC activates ABL1/ABL2.
  SRC activates PRKCD by phosphorylation.
  PRKCD activates PRKD1/PRKD3/PRKD2 by phosphorylation.
  PRKD1/PRKD3/PRKD2 activates CHUK group.
  CHUK group phosphorylates NFKBIA.
  ABL1/ABL2 activates PRKD1/PRKD3/PRKD2 by phosphorylation.
  MAP3K14 activates RELA/NFKB1.
  PLD2/PLD1 activates PRKD1/PRKD3/PRKD2.
  KEAP1 inhibits NFE2L2.
  NFE2L2 induces expression of NQO1, HMOX1 and AKR1A1 group (AKR1A1, AKR1C1, AKR1C2, AKR1C3, AKR1C4, 100612887 [AKR1C3], 746545 [AKR1C3]).
  The complex of HIF1A + ARNT induces expression of VEGFA.

[Genes]
  AKR1A1 (741418): alcohol dehydrogenase [NADP(+)] [K00002; EC 1.1.1.2]
  AKR1C4 (450274): aldo-keto reductase family 1 member C4 isoform X1 [K00037; EC 1.1.1.50, 1.1.1.357, 1.1.1.225]
  CBR1 (473983): carbonyl reductase [NADPH] 1 isoform X2 [K00079; EC 1.1.1.184, 1.1.1.189, 1.1.1.197]
  AKR1C2 (100612191): aldo-keto reductase family 1 member C2 [K00089; EC 1.1.1.213, 1.1.1.357]
  AKR1C1 (100607996): aldo-keto reductase family 1 member C1 homolog [K00212; EC 1.1.1.149, 1.1.1.357, 1.3.1.20]
  107970891: LOW QUALITY PROTEIN: succinate dehydrogenase [ubiquinone] flavoprotein subunit [K00234; EC 1.3.5.1]
  SDHA (107974583): succinate dehydrogenase [ubiquinone] flavoprotein subunit, mitochondrial [K00234; EC 1.3.5.1]
  SDHB (456526): succinate dehydrogenase [ubiquinone] iron-sulfur subunit, mitochondrial [K00235; EC 1.3.5.1]
  SDHC (747462): succinate dehydrogenase cytochrome b560 subunit, mitochondrial isoform X2 [K00236]
  112207632: LOW QUALITY PROTEIN: succinate dehydrogenase [ubiquinone] cytochrome b small subunit [K00237]
  SDHD (451547): succinate dehydrogenase [ubiquinone] cytochrome b small subunit, mitochondrial isoform X2 [K00237]
  NQO1 (468012): NAD(P)H dehydrogenase [quinone] 1 isoform X1 [K00355; EC 1.6.5.2]
  UQCRFS1 (741344): cytochrome b-c1 complex subunit Rieske, mitochondrial [K00411; EC 7.1.1.8]
  CYTB (807858): cytochrome b [K00412]
  CYC1 (472893): cytochrome c1, heme protein, mitochondrial [K00413]
  UQCRC1 (460348): cytochrome b-c1 complex subunit 1, mitochondrial [K00414]
  UQCRC2 (468094): cytochrome b-c1 complex subunit 2, mitochondrial [K00415]
  UQCRH (456466): cytochrome b-c1 complex subunit 6, mitochondrial [K00416]
  UQCRH (742376): cytochrome b-c1 complex subunit 6 [K00416]
  107974919: ubiquinol-cytochrome c reductase subunit 7 [K00417]
  UQCRB (464294): cytochrome b-c1 complex subunit 7 [K00417]
  743898: ubiquinol-cytochrome c reductase subunit 7 [K00417]
  UQCRQ (107974864): cytochrome b-c1 complex subunit 8 [K00418]
  UQCRQ (471631): ubiquinol-cytochrome c reductase complex III subunit VII [K00418]
  UQCR10 (735808): cytochrome b-c1 complex subunit 9 isoform X1 [K00419]
  742582: ubiquinol-cytochrome c reductase subunit 9 [K00419]
  UQCR11 (743144): cytochrome b-c1 complex subunit 10 [K00420]
  HMOX1 (470195): heme oxygenase 1 [K00510; EC 1.14.14.18]
  GSTA1 (100611543): glutathione S-transferase A1 isoform X2 [K00799; EC 2.5.1.18]
  100611839: glutathione S-transferase A3-like [K00799; EC 2.5.1.18]
  107966203: glutathione S-transferase theta-2B [K00799; EC 2.5.1.18]
  107970767: glutathione S-transferase omega-1-like [K00799; EC 2.5.1.18]
  107972616: uncharacterized protein LOC107972616 isoform X1 [K00799; EC 2.5.1.18]
  112206707: glutathione S-transferase theta-4 [K00799; EC 2.5.1.18]
  112206709: glutathione S-transferase theta-4-like isoform X1 [K00799; EC 2.5.1.18]
  GSTO1 (450719): glutathione S-transferase omega-1 [K00799; EC 2.5.1.18]
  GSTO2 (450720): glutathione S-transferase omega-2 [K00799; EC 2.5.1.18]
  GSTM4 (457094): glutathione S-transferase Mu 4 isoform X6 [K00799; EC 2.5.1.18]
  GSTM3 (457128): glutathione S-transferase Mu 3 [K00799; EC 2.5.1.18]
  MGST3 (457477): microsomal glutathione S-transferase 3 [K00799; EC 2.5.1.18]
  GSTT2B (458962): glutathione S-transferase theta-2 [K00799; EC 2.5.1.18]
  GSTA2 (462769): glutathione S-transferase A2 [K00799; EC 2.5.1.18]
  GSTA3 (462770): glutathione S-transferase A3 isoform X1 [K00799; EC 2.5.1.18]
  GSTA4 (462771): glutathione S-transferase A4 [K00799; EC 2.5.1.18]
  470264: glutathione S-transferase theta-1 isoform X2 [K00799; EC 2.5.1.18]
  472094: glutathione S-transferase Mu 2-like [K00799; EC 2.5.1.18]
  MGST2 (737085): microsomal glutathione S-transferase 2 isoform X1 [K00799; EC 2.5.1.18]
  MGST1 (740580): microsomal glutathione S-transferase 1 [K00799; EC 2.5.1.18]
  GSTA5 (741887): glutathione S-transferase A5 [K00799; EC 2.5.1.18]
  GSTM2 (744182): glutathione S-transferase Mu 2 [K00799; EC 2.5.1.18]
  GSTM5 (745685): glutathione S-transferase Mu 5 isoform X1 [K00799; EC 2.5.1.18]
  GSTM1 (745723): glutathione S-transferase Mu 1 [K00799; EC 2.5.1.18]
  748759: glutathione S-transferase theta-4-like isoform X1 [K00799; EC 2.5.1.18]
  PIK3CD (457922): phosphatidylinositol 4,5-bisphosphate 3-kinase catalytic subunit delta isoform isoform X1 [K00922; EC 2.7.1.153]
  PIK3CA (460858): phosphatidylinositol 4,5-bisphosphate 3-kinase catalytic subunit alpha isoform [K00922; EC 2.7.1.153]
  PIK3CB (471079): phosphatidylinositol 4,5-bisphosphate 3-kinase catalytic subunit beta isoform isoform X1 [K00922; EC 2.7.1.153]
  107976636: LOW QUALITY PROTEIN: phosphatidylinositol 3,4,5-trisphosphate 3-phosphatase and dual-specificity protein phosphatase PTEN-like [K01110; EC 3.1.3.16, 3.1.3.48, 3.1.3.67]
  PTEN (466142): phosphatidylinositol 3,4,5-trisphosphate 3-phosphatase and dual-specificity protein phosphatase PTEN isoform X1 [K01110; EC 3.1.3.16, 3.1.3.48, 3.1.3.67]
  PLD2 (454454): phospholipase D2 isoform X1 [K01115; EC 3.1.4.4]
  PLD1 (470996): phospholipase D1 isoform X1 [K01115; EC 3.1.4.4]
  EPHX1 (457777): epoxide hydrolase 1 isoform X2 [K01253; EC 3.3.2.9]
  ATP8 (807862): ATP synthase F0 subunit 8 [K02125]
  ATP6 (807859): ATP synthase F0 subunit 6 [K02126]
  ATP5PB (457109): ATP synthase F(0) complex subunit B1, mitochondrial [K02127]
  104005313: F-type H+-transporting ATPase subunit c [K02128]
  ATP5MC2 (451943): ATP synthase F(0) complex subunit C2, mitochondrial isoform X2 [K02128]
  ATP5MC1 (455195): ATP synthase F(0) complex subunit C1, mitochondrial [K02128]
  467320: F-type H+-transporting ATPase subunit c [K02128]
  ATP5MC3 (470584): ATP synthase F(0) complex subunit C3, mitochondrial [K02128]
  745138: F-type H+-transporting ATPase subunit c [K02128]
  ATP5PF (744512): ATP synthase-coupling factor 6, mitochondrial isoform X1 [K02131]
  ATP5F1A (455397): ATP synthase subunit alpha, mitochondrial precursor [K02132]
  ATP5F1B (451999): ATP synthase subunit beta, mitochondrial [K02133; EC 7.1.2.2]
  ATP5F1D (742197): ATP synthase subunit delta, mitochondrial [K02134]
  ATP5F1E (100613526): ATP synthase subunit epsilon, mitochondrial [K02135]
  735962: ATP synthase subunit epsilon-like protein [K02135]
  ATP5F1C (450294): ATP synthase subunit gamma, mitochondrial isoform X1 [K02136]
  ATP5PO (473976): ATP synthase subunit O, mitochondrial [K02137]
  129135916: F-type H+-transporting ATPase subunit d [K02138]
  467061: F-type H+-transporting ATPase subunit d [K02138]
  ATP5PD (736468): ATP synthase subunit d, mitochondrial [K02138]
  BAD (100615623): bcl2-associated agonist of cell death [K02158]
  COX1 (807866): cytochrome c oxidase subunit I [K02256; EC 7.1.1.9]
  COX2 (807864): cytochrome c oxidase subunit II [K02261]
  COX3 (807869): cytochrome c oxidase subunit III [K02262]
  100610650: LOW QUALITY PROTEIN: cytochrome c oxidase subunit 4 isoform 1 [K02263]
  COX4I1 (454391): cytochrome c oxidase subunit 4 isoform 1, mitochondrial [K02263]
  COX4I2 (469913): uncharacterized protein COX4I2 isoform X3 [K02263]
  COX5A (453750): cytochrome c oxidase subunit 5A, mitochondrial precursor [K02264]
  COX5B (741789): cytochrome c oxidase subunit 5B, mitochondrial [K02265]
  COX6A1 (100616508): cytochrome c oxidase subunit 6A1, mitochondrial [K02266]
  462655: cytochrome c oxidase subunit 6a [K02266]
  COX6A2 (742678): cytochrome c oxidase subunit 6A2, mitochondrial [K02266]
  112207846: cytochrome c oxidase subunit 6B1 [K02267]
  COX6B2 (469014): cytochrome c oxidase subunit 6B2 [K02267]
  COX6B1 (745426): cytochrome c oxidase subunit 6B1 [K02267]
  COX6C (741071): cytochrome c oxidase subunit 6C [K02268]
  COX7A1 (100609529): cytochrome c oxidase subunit 7A1, mitochondrial [K02270]
  129143885: cytochrome c oxidase subunit 7a [K02270]
  COX7A2L (459181): cytochrome c oxidase subunit 7A-related protein, mitochondrial [K02270]
  COX7A2 (738626): cytochrome c oxidase subunit 7A2, mitochondrial [K02270]
  COX7B2 (100615314): cytochrome c oxidase subunit 7B2, mitochondrial [K02271]
  COX7B (465727): cytochrome c oxidase subunit 7B, mitochondrial [K02271]
  107968018: cytochrome c oxidase subunit 7c [K02272]
  107969751: cytochrome c oxidase subunit 7c [K02272]
  COX7C (739452): cytochrome c oxidase subunit 7C, mitochondrial precursor [K02272]
  740780: cytochrome c oxidase subunit 7C [K02272]
  COX8C (100608033): cytochrome c oxidase subunit 8C [K02273]
  COX8A (742828): cytochrome c oxidase subunit 8A, mitochondrial precursor [K02273]
  NFKB1 (461406): nuclear factor NF-kappa-B p105 subunit isoform X3 [K02580]
  PIK3R2 (455855): phosphatidylinositol 3-kinase regulatory subunit beta [K02649]
  PIK3R3 (456565): phosphatidylinositol 3-kinase regulatory subunit gamma isoform X2 [K02649]
  PIK3R1 (461836): phosphatidylinositol 3-kinase regulatory subunit alpha isoform X2 [K02649]
  HRAS (466302): GTPase HRas isoform X1 [K02833]
  SOS2 (452897): son of sevenless homolog 2 isoform X1 [K03099]
  SOS1 (459171): son of sevenless homolog 1 isoform X2 [K03099]
  CAT (451116): catalase [K03781; EC 1.11.1.6]
  ND1 (807867): NADH dehydrogenase subunit 1 [K03878; EC 7.1.1.2]
  ND2 (807865): NADH dehydrogenase subunit 2 [K03879; EC 7.1.1.2]
  ND3 (807870): NADH dehydrogenase subunit 3 [K03880; EC 7.1.1.2]
  ND4 (807863): NADH dehydrogenase subunit 4 [K03881; EC 7.1.1.2]
  ND4L (807868): NADH dehydrogenase subunit 4L [K03882; EC 7.1.1.2]
  ND5 (807860): NADH dehydrogenase subunit 5 [K03883; EC 7.1.1.2]
  ND6 (807861): NADH dehydrogenase subunit 6 [K03884; EC 7.1.1.2]
  NDUFS1 (459896): NADH-ubiquinone oxidoreductase 75 kDa subunit, mitochondrial precursor [K03934; EC 7.1.1.2]
  NDUFS2 (747334): NADH dehydrogenase [ubiquinone] iron-sulfur protein 2, mitochondrial precursor [K03935; EC 7.1.1.2]
  NDUFS3 (451175): NADH dehydrogenase [ubiquinone] iron-sulfur protein 3, mitochondrial precursor [K03936; EC 7.1.1.2]
  NDUFS4 (461878): NADH dehydrogenase [ubiquinone] iron-sulfur protein 4, mitochondrial precursor [K03937]
  100613331: NADH dehydrogenase [ubiquinone] iron-sulfur protein 5-like [K03938]
  107969209: NADH dehydrogenase [ubiquinone] iron-sulfur protein 5-like [K03938]
  NDUFS5 (456776): NADH dehydrogenase [ubiquinone] iron-sulfur protein 5 [K03938]
  NDUFS6 (742848): NADH dehydrogenase [ubiquinone] iron-sulfur protein 6, mitochondrial precursor [K03939]
  NDUFS7 (100126358): NADH dehydrogenase [ubiquinone] iron-sulfur protein 7, mitochondrial precursor [K03940; EC 7.1.1.2]
  NDUFS8 (451375): NADH dehydrogenase [ubiquinone] iron-sulfur protein 8, mitochondrial precursor [K03941; EC 7.1.1.2]
  NDUFV1 (747209): NADH dehydrogenase [ubiquinone] flavoprotein 1, mitochondrial precursor [K03942; EC 7.1.1.2]
  100608425: LOW QUALITY PROTEIN: NADH dehydrogenase [ubiquinone] flavoprotein 2 [K03943; EC 7.1.1.2]
  NDUFV2 (455295): NADH dehydrogenase [ubiquinone] flavoprotein 2, mitochondrial precursor [K03943; EC 7.1.1.2]
  NDUFV3 (736470): NADH dehydrogenase [ubiquinone] flavoprotein 3, mitochondrial precursor [K03944]
  NDUFA1 (100608263): NADH dehydrogenase [ubiquinone] 1 alpha subcomplex subunit 1 [K03945]
  NDUFA2 (462119): NADH dehydrogenase [ubiquinone] 1 alpha subcomplex subunit 2 isoform X3 [K03946]
  NDUFA3 (100614219): NADH dehydrogenase [ubiquinone] 1 alpha subcomplex subunit 3 [K03947]
  COXFA4L2 (100609725): NADH dehydrogenase [ubiquinone] 1 alpha subcomplex subunit 4-like 2 isoform X1 [K03948]
  107967339: NADH dehydrogenase (ubiquinone) 1 alpha subcomplex subunit 4 [K03948]
  107968821: NADH dehydrogenase (ubiquinone) 1 alpha subcomplex subunit 4 [K03948]
  107970442: NADH dehydrogenase (ubiquinone) 1 alpha subcomplex subunit 4 [K03948]
  107971002: NADH dehydrogenase (ubiquinone) 1 alpha subcomplex subunit 4 [K03948]
  129138685: NADH dehydrogenase (ubiquinone) 1 alpha subcomplex subunit 4 [K03948]
  739861: cytochrome c oxidase subunit NDUFA4-like [K03948]
  COXFA4 (741211): cytochrome c oxidase subunit NDUFA4 [K03948]
  NDUFA5 (463686): NADH dehydrogenase [ubiquinone] 1 alpha subcomplex subunit 5 [K03949]
  NDUFA6 (458981): NADH dehydrogenase [ubiquinone] 1 alpha subcomplex subunit 6 [K03950]
  NDUFA7 (743262): NADH dehydrogenase [ubiquinone] 1 alpha subcomplex subunit 7 [K03951]
  NDUFA8 (464897): NADH dehydrogenase [ubiquinone] 1 alpha subcomplex subunit 8 [K03952]
  NDUFA9 (451766): NADH dehydrogenase [ubiquinone] 1 alpha subcomplex subunit 9, mitochondrial precursor [K03953]
  NDUFA10 (470696): NADH dehydrogenase [ubiquinone] 1 alpha subcomplex subunit 10, mitochondrial precursor [K03954]
  NDUFAB1 (744435): acyl carrier protein, mitochondrial precursor [K03955]
  NDUFA11 (739803): NADH dehydrogenase [ubiquinone] 1 alpha subcomplex subunit 11 [K03956]
  129143618: NADH dehydrogenase (ubiquinone) 1 beta subcomplex subunit 1 [K03957]
  NDUFB1 (453115): NADH dehydrogenase [ubiquinone] 1 beta subcomplex subunit 1 [K03957]
  NDUFB2 (463780): NADH dehydrogenase [ubiquinone] 1 beta subcomplex subunit 2, mitochondrial precursor [K03958]
  107968313: NADH dehydrogenase [ubiquinone] 1 beta subcomplex subunit 3-like [K03959]
  NDUFB3 (459871): NADH dehydrogenase [ubiquinone] 1 beta subcomplex subunit 3 [K03959]
  NDUFB4 (460612): NADH dehydrogenase [ubiquinone] 1 beta subcomplex subunit 4 [K03960]
  461194: NADH dehydrogenase (ubiquinone) 1 beta subcomplex subunit 4 [K03960]
  NDUFB5 (471008): NADH dehydrogenase [ubiquinone] 1 beta subcomplex subunit 5, mitochondrial precursor [K03961]
  NDUFB6 (100611615): NADH dehydrogenase [ubiquinone] 1 beta subcomplex subunit 6 [K03962]
  NDUFB7 (468748): NADH dehydrogenase [ubiquinone] 1 beta subcomplex subunit 7 [K03963]
  NDUFB8 (744716): NADH dehydrogenase [ubiquinone] 1 beta subcomplex subunit 8, mitochondrial precursor [K03964]
  NDUFB9 (464380): NADH dehydrogenase [ubiquinone] 1 beta subcomplex subunit 9 [K03965]
  NDUFB10 (746648): NADH dehydrogenase [ubiquinone] 1 beta subcomplex subunit 10 [K03966]
  NDUFC1 (461494): NADH dehydrogenase [ubiquinone] 1 subunit C1, mitochondrial [K03967]
  NDUFC2 (451445): NADH dehydrogenase [ubiquinone] 1 subunit C2 [K03968]
  AKR1C3 (100612718): aldo-keto reductase family 1 member C3 isoform X1 [K04119; EC 1.1.1.51, 1.1.1.188, 1.1.1.213, 1.1.1.357]
  100612887: prostaglandin F synthase 1 isoform X2 [K04119; EC 1.1.1.51, 1.1.1.188, 1.1.1.213, 1.1.1.357]
  746545: estradiol 17 beta-dehydrogenase 5-like [K04119; EC 1.1.1.51, 1.1.1.188, 1.1.1.213, 1.1.1.357]
  EGF (461435): pro-epidermal growth factor isoform X3 [K04357]
  EGFR (463415): epidermal growth factor receptor isoform X2 [K04361; EC 2.7.10.1]
  GRB2 (737245): growth factor receptor-bound protein 2 [K04364]
  BRAF (463781): serine/threonine-protein kinase B-raf isoform X2 [K04365; EC 2.7.11.1]
  RAF1 (460182): RAF proto-oncogene serine/threonine-protein kinase isoform X2 [K04366; EC 2.7.11.1]
  MAP2K1 (450188): dual specificity mitogen-activated protein kinase kinase 1 [K04368; EC 2.7.12.2]
  100611792: dual specificity mitogen-activated protein kinase kinase 2-like [K04369; EC 2.7.12.2]
  MAP2K2 (456390): dual specificity mitogen-activated protein kinase kinase 2 isoform X1 [K04369; EC 2.7.12.2]
  MAPK3 (454037): mitogen-activated protein kinase 3 isoform X1 [K04371; EC 2.7.11.24]
  MAPK1 (458680): mitogen-activated protein kinase 1 [K04371; EC 2.7.11.24]
  FOS (453047): proto-oncogene c-Fos [K04379]
  465884: ras-related C3 botulinum toxin substrate 1-like [K04392]
  RAC1 (741907): ras-related C3 botulinum toxin substrate 1 [K04392]
  MAP3K5 (463023): mitogen-activated protein kinase kinase kinase 5 isoform X1 [K04426; EC 2.7.11.25]
  MAP2K4 (455065): dual specificity mitogen-activated protein kinase kinase 4 isoform X1 [K04430; EC 2.7.12.2]
  MAP2K7 (743199): dual specificity mitogen-activated protein kinase kinase 7 isoform X3 [K04431; EC 2.7.12.2]
  MAPK8 (450445): mitogen-activated protein kinase 8 isoform X1 [K04440; EC 2.7.11.24]
  MAPK10 (461358): mitogen-activated protein kinase 10 isoform X3 [K04440; EC 2.7.11.24]
  MAPK9 (462336): mitogen-activated protein kinase 9 isoform X1 [K04440; EC 2.7.11.24]
  MAPK11 (104003820): mitogen-activated protein kinase 11 [K04441; EC 2.7.11.24]
  MAPK14 (450161): mitogen-activated protein kinase 14 [K04441; EC 2.7.11.24]
  MAPK13 (462644): mitogen-activated protein kinase 13 [K04441; EC 2.7.11.24]
  MAPK12 (747077): mitogen-activated protein kinase 12 isoform X1 [K04441; EC 2.7.11.24]
  JUN (456893): transcription factor AP-1 [K04448]
  AKT3 (100609583): RAC-gamma serine/threonine-protein kinase [K04456; EC 2.7.11.1]
  AKT2 (456035): RAC-beta serine/threonine-protein kinase isoform X4 [K04456; EC 2.7.11.1]
  AKT1 (740898): RAC-alpha serine/threonine-protein kinase isoform X1 [K04456; EC 2.7.11.1]
  MAP3K14 (454750): mitogen-activated protein kinase kinase kinase 14 isoform X1 [K04466; EC 2.7.11.25]
  CHUK (450673): inhibitor of nuclear factor kappa-B kinase subunit alpha [K04467; EC 2.7.11.10]
  SOD2 (449634): superoxide dismutase [Mn], mitochondrial [K04564; EC 1.15.1.1]
  SOD1 (449637): superoxide dismutase [Cu-Zn] [K04565; EC 1.15.1.1]
  NFKBIA (467426): NF-kappa-B inhibitor alpha [K04734]
  RELA (466665): transcription factor p65 [K04735]
  MET (463671): hepatocyte growth factor receptor precursor [K05099; EC 2.7.10.1]
  VEGFA (736875): vascular endothelial growth factor A isoform X1 [K05448]
  HGF (463503): hepatocyte growth factor isoform X3 [K05460]
  NFE2L2 (742622): nuclear factor erythroid 2-related factor 2 isoform X1 [K05638]
  PTPN1 (469970): tyrosine-protein phosphatase non-receptor type 1 isoform X2 [K05696; EC 3.1.3.48]
  PTPRJ (451181): receptor-type tyrosine-protein phosphatase eta isoform X1 [K05698; EC 3.1.3.48]
  SRC (458229): proto-oncogene tyrosine-protein kinase Src isoform X1 [K05704; EC 2.7.10.2]
  PTK2 (464422): focal adhesion kinase 1 isoform X15 [K05725; EC 2.7.10.2]
  742793: voltage-dependent anion channel protein 1 [K05862]
  VDAC1 (745717): voltage-dependent anion-selective channel protein 1 isoform X2 [K05862]
  101057286: ADP/ATP translocase 3-like [K05863]
  SLC25A6 (107972834): ADP/ATP translocase 3 [K05863]
  SLC25A6 (112206875): ADP/ATP translocase 3 [K05863]
  SLC25A4 (461632): ADP/ATP translocase 1 [K05863]
  SLC25A5 (736938): ADP/ATP translocase 2 [K05863]
  SLC25A31 (742937): ADP/ATP translocase 4 [K05863]
  PRKCD (460442): protein kinase C delta type [K06068; EC 2.7.11.13]
  PRKD1 (452834): serine/threonine-protein kinase D1 isoform X2 [K06070; EC 2.7.11.13]
  PRKD3 (459158): serine/threonine-protein kinase D3 isoform X2 [K06070; EC 2.7.11.13]
  PRKD2 (468929): serine/threonine-protein kinase D2 isoform X1 [K06070; EC 2.7.11.13]
  112205915: LOW QUALITY PROTEIN: putative 3-phosphoinositide-dependent protein kinase 2 [K06276; EC 2.7.11.1]
  PDPK1 (467875): 3-phosphoinositide-dependent protein kinase 1 isoform X1 [K06276; EC 2.7.11.1]
  ABL1 (107976801): tyrosine-protein kinase ABL1 isoform X1 [K06619; EC 2.7.10.2]
  IKBKB (472749): inhibitor of nuclear factor kappa-B kinase subunit beta isoform X1 [K07209; EC 2.7.11.10]
  IKBKG (100609537): LOW QUALITY PROTEIN: NF-kappa-B essential modulator [K07210]
  100610002: NF-kappa-B essential modulator [K07210]
  PTPN11 (748225): tyrosine-protein phosphatase non-receptor type 11 isoform X1 [K07293; EC 3.1.3.48]
  CYP1A1 (453744): cytochrome P450 1A1 [K07408; EC 1.14.14.1]
  CYP1A2 (735881): cytochrome P450 1A2 [K07409; EC 1.14.14.1]
  CYP1B1 (459163): cytochrome P450 1B1 [K07410; EC 1.14.14.1]
  CYP2E1 (450857): cytochrome P450 2E1 isoform X1 [K07415; EC 1.14.14.-]
  738883: cytochrome P450 2F5 [K07416; EC 1.14.14.1]
  AS3MT (450703): arsenite methyltransferase isoform X2 [K07755; EC 2.1.1.137]
  KRAS (473387): GTPase KRas isoform X1 [K07827]
  NRAS (742713): GTPase NRas [K07828]
  NOX1 (465752): NADPH oxidase 1 [K08008]
  CYBA (468068): cytochrome b-245 light chain [K08009]
  NCF2 (457573): neutrophil cytosolic factor 2 [K08010]
  NCF1 (743307): neutrophil cytosol factor 1 [K08011]
  HIF1A (746195): hypoxia-inducible factor 1-alpha isoform X6 [K08268]
  EPHX2 (464074): bifunctional epoxide hydrolase 2 isoform X2 [K08726; EC 3.3.2.10, 3.1.3.76]
  ARAF (100614256): serine/threonine-protein kinase A-Raf isoform X1 [K08845; EC 2.7.11.1]
  ABL2 (457552): Abelson tyrosine-protein kinase 2 isoform X1 [K08887; EC 2.7.10.2]
  AHR (463278): aryl hydrocarbon receptor isoform X2 [K09093]
  ARNT (457279): aryl hydrocarbon receptor nuclear translocator isoform X5 [K09097]
  FOXO3 (462921): forkhead box protein O3 [K09408]
  PPIF (450545): peptidyl-prolyl cis-trans isomerase F, mitochondrial isoform X2 [K09565; EC 5.2.1.8]
  KEAP1 (455706): kelch-like ECH-associated protein 1 [K10456]
  NDUFB11 (473588): NADH dehydrogenase [ubiquinone] 1 beta subcomplex subunit 11, mitochondrial precursor [K11351]
  NDUFA12 (452134): NADH dehydrogenase [ubiquinone] 1 alpha subcomplex subunit 12 [K11352]
  NDUFA13 (455877): NADH dehydrogenase [ubiquinone] 1 alpha subcomplex subunit 13 [K11353]
  LPO (468421): lactoperoxidase [K12550; EC 1.11.1.7]
  ACP1 (458990): low molecular weight phosphotyrosine protein phosphatase isoform X1 [K14394; EC 3.1.3.2, 3.1.3.48]
  SLC26A1 (100611967): sulfate anion transporter 1 isoform X1 [K14700]
  SLC26A2 (742297): sulfate transporter isoform X1 [K14701]
  SLC26A6 (100613198): solute carrier family 26 member 6 isoform X1 [K14704]
  SLC26A9 (457675): solute carrier family 26 member 9 [K14706]
  VDAC2 (738876): voltage-dependent anion-selective channel protein 2 isoform X1 [K15040]
  VDAC3 (737891): voltage-dependent anion-selective channel protein 3 isoform X2 [K15041]
  NOX4 (735636): NADPH oxidase 4 isoform X10 [K21423; EC 1.6.3.-]
  EPHX3 (455793): epoxide hydrolase 3 [K22368; EC 3.3.2.10]
  EPHX4 (739732): epoxide hydrolase 4 [K22369; EC 3.3.-.-]
